# Phenylalanine metabolism - Mycobacterium intracellulare MOTT-02
KEGG pathway mit00360
Organism: Mycobacterium intracellulare MOTT-02 (Prokaryotes > Bacteria > Actinomycetota > Mycobacterium)
Derived from the reference map by orthology, which does not show that the pathway is active here.
Class: Metabolism > Amino acid metabolism

## Trans-cinnamate degradation, trans-cinnamate => acetyl-CoA (module M00545, complete in this genome)
Step 1: trans-Cinnamate => cis-3-(3-Carboxyethenyl)-3,5-cyclohexadiene-1,2-diol. trans-Cinnamate + Oxygen + NADH + H+ <=> cis-3-(3-Carboxyethenyl)-3,5-cyclohexadiene-1,2-diol + NAD+ (R06783, EC 1.14.12.19). Catalysed by 3-phenylpropionate/trans-cinnamate dioxygenase ferredoxin reductase component: OCO_23020, OCO_26790.
Step 2: cis-3-(3-Carboxyethenyl)-3,5-cyclohexadiene-1,2-diol => trans-2,3-Dihydroxycinnamate. Reaction R06785. No gene is listed for this step.
Step 3: From the substrate of step 1: trans-Cinnamate => trans-3-Hydroxycinnamate. Reaction R06781. No gene is listed for this step.
Step 4: trans-3-Hydroxycinnamate => trans-2,3-Dihydroxycinnamate. trans-3-Hydroxycinnamate + Oxygen + NADH + H+ <=> trans-2,3-Dihydroxycinnamate + H2O + NAD+ (R06787, EC 1.14.13.127). Catalysed by 3-(3-hydroxy-phenyl)propionate hydroxylase: OCO_07340.
Step 5: trans-2,3-Dihydroxycinnamate => 2-Hydroxy-6-ketononatrienedioate. trans-2,3-Dihydroxycinnamate + Oxygen <=> 2-Hydroxy-6-ketononatrienedioate (R06788, EC 1.13.11.16). Catalysed by 2,3-dihydroxyphenylpropionate 1,2-dioxygenase: OCO_07350, OCO_14340.
Step 6: 2-Hydroxy-6-ketononatrienedioate => 2-Hydroxy-2,4-pentadienoate. 2-Hydroxy-6-ketononatrienedioate + H2O <=> 2-Hydroxy-2,4-pentadienoate + Fumarate (R06789, EC 3.7.1.14). Catalysed by 2-hydroxy-6-oxonona-2,4-dienedioate hydrolase: OCO_07330, OCO_07940.
Step 7: 2-Hydroxy-2,4-pentadienoate => 4-Hydroxy-2-oxopentanoate. 2-Hydroxy-2,4-pentadienoate + H2O <=> 4-Hydroxy-2-oxopentanoate (R02601, EC 4.2.1.80). Catalysed by 2-keto-4-pentenoate hydratase: OCO_05350, OCO_14780.
Step 8: 4-Hydroxy-2-oxopentanoate => Acetaldehyde. Acetaldehyde + Pyruvate <=> 4-Hydroxy-2-oxopentanoate (R00750, EC 4.1.3.39). Catalysed by 4-hydroxy 2-oxovalerate aldolase: OCO_05370, OCO_14610.
Step 9: Acetaldehyde <=> Acetyl-CoA. Acetaldehyde + CoA + NAD+ <=> Acetyl-CoA + NADH + H+ (R00228, EC 1.2.1.10). Catalysed by acetaldehyde dehydrogenase: OCO_05360, OCO_14620.

## Further reactions
  2-(1,2-Epoxy-1,2-dihydrophenyl)acetyl-CoA <=> 2-Oxepin-2(3H)-ylideneacetyl-CoA (R09837, EC 5.3.3.18). Catalysed by 2-(1,2-epoxy-1,2-dihydrophenyl)acetyl-CoA isomerase: OCO_14220, OCO_16480, OCO_19240, OCO_19260.
  3-Oxo-5,6-dehydrosuberyl-CoA => 5-Carboxy-2-pentenoyl-CoA. 3-Oxo-5,6-dehydrosuberyl-CoA + CoA <=> 5-Carboxy-2-pentenoyl-CoA + Acetyl-CoA (R09839, EC 2.3.1.223). Catalysed by 2-(1,2-epoxy-1,2-dihydrophenyl)acetyl-CoA isomerase: OCO_14220, OCO_16480, OCO_19240, OCO_19260.
  5-Carboxy-2-pentenoyl-CoA => (3S)-3-Hydroxyadipyl-CoA. 5-Carboxy-2-pentenoyl-CoA + H2O <=> (3S)-3-Hydroxyadipyl-CoA (R06942, EC 4.2.1.17). Catalysed by enoyl-CoA hydratase: OCO_10970, OCO_17470, OCO_31590, OCO_37300.
  (3S)-3-Hydroxyadipyl-CoA => 3-Oxoadipyl-CoA. (3S)-3-Hydroxyadipyl-CoA + NAD+ <=> 3-Oxoadipyl-CoA + NADH + H+ (R06941, EC 1.1.1.157). Catalysed by 3-hydroxybutyryl-CoA dehydrogenase: OCO_45760.
  3-(2,3-Dihydroxyphenyl)propanoate => 2-Hydroxy-6-oxonona-2,4-diene-1,9-dioate. 3-(2,3-Dihydroxyphenyl)propanoate + Oxygen <=> 2-Hydroxy-6-oxonona-2,4-diene-1,9-dioate (R04376, EC 1.13.11.16). Catalysed by 2,3-dihydroxyphenylpropionate 1,2-dioxygenase: OCO_07350, OCO_14340.
  2-Hydroxy-6-oxonona-2,4-diene-1,9-dioate => Succinate + 2-Hydroxy-2,4-pentadienoate. 2-Hydroxy-2,4-pentadienoate + Succinate <=> 2-Hydroxy-6-oxonona-2,4-diene-1,9-dioate + H2O (R02603, EC 3.7.1.14). Catalysed by 2-hydroxy-6-oxonona-2,4-dienedioate hydrolase: OCO_07330, OCO_07940.
  3-(3-Hydroxyphenyl)propanoic acid => 3-(2,3-Dihydroxyphenyl)propanoate. 3-(3-Hydroxyphenyl)propanoic acid + Oxygen + NADH + H+ <=> 3-(2,3-Dihydroxyphenyl)propanoate + H2O + NAD+ (R06786, EC 1.14.13.127). Catalysed by 3-(3-hydroxy-phenyl)propionate hydroxylase: OCO_07340.
  Phenylpropanoate => cis-3-(Carboxy-ethyl)-3,5-cyclo-hexadiene-1,2-diol. Phenylpropanoate + Oxygen + NADH + H+ <=> cis-3-(Carboxy-ethyl)-3,5-cyclo-hexadiene-1,2-diol + NAD+ (R06782, EC 1.14.12.19). Catalysed by 3-phenylpropionate/trans-cinnamate dioxygenase ferredoxin reductase component: OCO_23020, OCO_26790.
  Phenylpyruvate <=> L-Phenylalanine. L-Phenylalanine + 2-Oxoglutarate <=> Phenylpyruvate + L-Glutamate (R00694, EC 2.6.1.9). Catalysed by histidinol-phosphate aminotransferase: OCO_02540, OCO_21940, OCO_30280, OCO_43110.
  D-Phenylalanine => Phenylpyruvate. D-Phenylalanine + H2O + Quinone <=> Phenylpyruvate + Ammonia + Hydroquinone (R01374, EC 1.4.5.1). Catalysed by D-amino-acid dehydrogenase: OCO_19670.
  Phenylacetaldehyde <=> Phenylacetic acid. Phenylacetaldehyde + NAD+ + H2O <=> Phenylacetic acid + NADH + H+ (R02536, EC 1.2.1.39). Catalysed by phenylacetaldehyde dehydrogenase: OCO_20620, OCO_25930.
  2-Phenylacetamide => Phenylacetic acid. 2-Phenylacetamide + H2O <=> Phenylacetic acid + Ammonia (R02540, EC 3.5.1.4). Catalysed by amidase: OCO_05840, OCO_15150, OCO_20160, OCO_35770.
  L-Phenylalanine => 2-Phenylacetamide. L-Phenylalanine + Oxygen <=> 2-Phenylacetamide + CO2 (R00698, EC 1.11.1.21). Catalysed by catalase-peroxidase: OCO_25800.
  Phenethylamine <=> Phenylacetaldehyde. Phenethylamine + Oxygen + H2O <=> Phenylacetaldehyde + Ammonia + Hydrogen peroxide (R02613, EC 1.4.3.4). Catalysed by monoamine oxidase: OCO_11610, OCO_39080.

## Compounds on the reference map, across all species
Pyruvate; Acetyl-CoA; Succinate; L-Phenylalanine; L-Tyrosine; Acetaldehyde; Succinyl-CoA; Fumarate; Phenylpyruvate; trans-Cinnamate; Benzoyl-CoA; Phenylacetyl-CoA; 2-Hydroxy-2,4-pentadienoate; Phenylacetaldehyde; 4-Hydroxyphenylacetate; 3-(2-Hydroxyphenyl)propanoate; trans-2-Hydroxycinnamate; alpha-Oxo-benzeneacetic acid; 3-Oxoadipyl-CoA; D-Phenylalanine; 2-Phenylacetamide; 2-Hydroxy-3-phenylpropenoate; N-Acetyl-L-phenylalanine; 4-Hydroxy-2-oxopentanoate; 3-(2,3-Dihydroxyphenyl)propanoate; Phenylacetylglutamine; 2-Hydroxy-6-oxonona-2,4-diene-1,9-dioate; Phenethylamine; 3-Hydroxyphenylacetate; Phenylacetylglycine; Phenyllactate; Phenylpropanoate; 2-Hydroxyphenylacetate; Phenylethyl alcohol; 2,6-Dihydroxyphenylacetate; Phenylacetic acid; 3-(3-Hydroxyphenyl)propanoic acid; cis-3-(Carboxy-ethyl)-3,5-cyclo-hexadiene-1,2-diol; trans-3-Hydroxycinnamate; cis-3-(3-Carboxyethenyl)-3,5-cyclohexadiene-1,2-diol; trans-2,3-Dihydroxycinnamate; 2-Hydroxy-6-ketononatrienedioate; 5-Carboxy-2-pentenoyl-CoA; (3S)-3-Hydroxyadipyl-CoA; Phenylglyoxylyl-CoA; 3-Oxo-5,6-dehydrosuberyl-CoA; 3-Oxo-5,6-dehydrosuberyl-CoA semialdehyde; 2-Oxepin-2(3H)-ylideneacetyl-CoA; 2-(1,2-Epoxy-1,2-dihydrophenyl)acetyl-CoA; Polyporic acid

## Modules complete in this genome
  Trans-cinnamate degradation, trans-cinnamate => acetyl-CoA (M00545)

## Related pathways
  Glycolysis / Gluconeogenesis; Citrate cycle (TCA cycle); Tyrosine metabolism; Benzoate degradation; Phenylalanine, tyrosine and tryptophan biosynthesis; Styrene degradation
